A KEGG organism pathway
Organism: Sphingorhabdus lutea (Prokaryotes > Bacteria > Alphaproteobacteria > Sphingorhabdus)
The steps and any description are KEGG's general ones. This genome's genes are matched to them by orthology.

[Reaction sequence 1]
1. L-Glutamate => L-Glutamyl 5-phosphate. ATP + L-Glutamate <=> ADP + L-Glutamyl 5-phosphate (R00239, EC 2.7.2.11). Catalysed by glutamate 5-kinase: LPB140_11990.
2. L-Glutamyl 5-phosphate => L-Glutamate 5-semialdehyde. L-Glutamate 5-semialdehyde + Orthophosphate + NADP+ <=> L-Glutamyl 5-phosphate + NADPH + H+ (R03313, EC 1.2.1.41). Catalysed by glutamate-5-semialdehyde dehydrogenase: LPB140_10145.
3. L-Glutamate 5-semialdehyde <=> (S)-1-Pyrroline-5-carboxylate. L-Glutamate 5-semialdehyde <=> (S)-1-Pyrroline-5-carboxylate + H2O (R03314). Non-enzymatic.
4. (S)-1-Pyrroline-5-carboxylate <=> L-Proline. L-Proline + NADP+ <=> (S)-1-Pyrroline-5-carboxylate + NADPH + H+ (R01251, EC 1.5.1.2). Catalysed by pyrroline-5-carboxylate reductase: LPB140_04040.

[Reaction sequence 2]
1. L-Proline => (S)-1-Pyrroline-5-carboxylate. L-Proline + Quinone <=> (S)-1-Pyrroline-5-carboxylate + Hydroquinone (R01253, EC 1.5.5.2). Catalysed by RHH-type transcriptional regulator, proline utilization regulon repressor / proline dehydrogenase / delta 1-pyrroline-5-carboxylate dehydrogenase: LPB140_05925.
2. (S)-1-Pyrroline-5-carboxylate <=> L-Glutamate 5-semialdehyde. L-Glutamate 5-semialdehyde <=> (S)-1-Pyrroline-5-carboxylate + H2O (R03314). Non-enzymatic.
3. L-Glutamate 5-semialdehyde => L-Glutamate. L-Glutamate 5-semialdehyde + NADP+ + H2O <=> L-Glutamate + NADPH + H+ (R13148, EC 1.2.1.88). Catalysed by RHH-type transcriptional regulator, proline utilization regulon repressor / proline dehydrogenase / delta 1-pyrroline-5-carboxylate dehydrogenase: LPB140_05925.

[Reaction sequence 3 (genes listed for only part of it)]
1. L-Arginine => N2-Succinyl-L-arginine. Succinyl-CoA + L-Arginine <=> CoA + N2-Succinyl-L-arginine (R00832, EC 2.3.1.109). Catalysed by arginine N-succinyltransferase: LPB140_08715.
2. N2-Succinyl-L-arginine => N2-Succinyl-L-ornithine. N2-Succinyl-L-arginine + 2 H2O <=> N2-Succinyl-L-ornithine + CO2 + 2 Ammonia (R04189, EC 3.5.3.23). Catalysed by succinylarginine dihydrolase: LPB140_08720.
3. N2-Succinyl-L-ornithine => N-Succinyl-L-glutamate 5-semialdehyde. Reaction R04217. No gene is listed for this step.
4. N-Succinyl-L-glutamate 5-semialdehyde => N-Succinyl-L-glutamate. N-Succinyl-L-glutamate 5-semialdehyde + NAD+ + H2O <=> N-Succinyl-L-glutamate + NADH + H+ (R05049, EC 1.2.1.71). Catalysed by succinylglutamic semialdehyde dehydrogenase: astD (LPB140_05635).
5. N-Succinyl-L-glutamate => L-Glutamate. Reaction R00411. No gene is listed for this step.

[Further reactions]
* N-Acetylputrescine => N4-Acetylaminobutanal. N-Acetylputrescine + H2O + Oxygen <=> N4-Acetylaminobutanal + Ammonia + Hydrogen peroxide (R04025, EC 1.4.3.4). Catalysed by monoamine oxidase: LPB140_00935.
* (S)-1-Pyrroline-5-carboxylate <=> L-Proline. L-Proline + NAD+ <=> (S)-1-Pyrroline-5-carboxylate + NADH + H+ (R01248, EC 1.5.1.2). Catalysed by pyrroline-5-carboxylate reductase: LPB140_04040.
* L-Ornithine => Putrescine. L-Ornithine <=> Putrescine + CO2 (R00670, EC 4.1.1.17). Catalysed by ornithine decarboxylase: LPB140_07375.
* Agmatine => N-Carbamoylputrescine. Agmatine + H2O <=> N-Carbamoylputrescine + Ammonia (R01416, EC 3.5.3.12). Catalysed by agmatine deiminase: LPB140_08800.
* N-Carbamoylputrescine => Putrescine. N-Carbamoylputrescine + H2O <=> Putrescine + CO2 + Ammonia (R01152, EC 3.5.1.53). Catalysed by N-carbamoylputrescine amidase: LPB140_08810.
* Agmatine => N1-[(S)-3-amino-3-carboxypropyl]agmatine. N1-[(S)-3-amino-3-carboxypropyl]agmatine + NADP+ + H2O <=> Agmatine + L-Aspartate 4-semialdehyde + NADPH + H+ (R13291, EC 1.5.1.55). Catalysed by carboxyaminopropylagmatine dehydrogenase: LPB140_07385.
* N1-[(S)-3-amino-3-carboxypropyl]agmatine => N1-(3-Aminopropyl)agmatine. N1-[(S)-3-amino-3-carboxypropyl]agmatine <=> N1-(3-Aminopropyl)agmatine + CO2 (R13284, EC 4.1.1.127). Catalysed by carboxyaminopropylagmatine decarboxylase: LPB140_07380.
* L-Glutamate 5-semialdehyde => L-Glutamate. L-Glutamate 5-semialdehyde + NAD+ + H2O <=> L-Glutamate + NADH + H+ (R00245, EC 1.2.1.88). Catalysed by RHH-type transcriptional regulator, proline utilization regulon repressor / proline dehydrogenase / delta 1-pyrroline-5-carboxylate dehydrogenase: LPB140_05925.
* (S)-1-Pyrroline-5-carboxylate => L-Glutamate. (S)-1-Pyrroline-5-carboxylate + NAD+ + 2 H2O <=> L-Glutamate + NADH + H+ (R00707, EC 1.2.1.88). Catalysed by RHH-type transcriptional regulator, proline utilization regulon repressor / proline dehydrogenase / delta 1-pyrroline-5-carboxylate dehydrogenase: LPB140_05925.
* L-Proline => Hydroxyproline. L-Proline + 2-Oxoglutarate + Oxygen <=> Hydroxyproline + Succinate + CO2 (R01252, EC 1.14.11.2). Catalysed by prolyl 4-hydroxylase: LPB140_04365.
* L-1-Pyrroline-3-hydroxy-5-carboxylate => Hydroxyproline. Hydroxyproline + NAD+ <=> L-1-Pyrroline-3-hydroxy-5-carboxylate + NADH + H+ (R03291, EC 1.5.1.2). Catalysed by pyrroline-5-carboxylate reductase: LPB140_04040.
* L-1-Pyrroline-3-hydroxy-5-carboxylate => Hydroxyproline. Hydroxyproline + NADP+ <=> L-1-Pyrroline-3-hydroxy-5-carboxylate + NADPH + H+ (R03293, EC 1.5.1.2). Catalysed by pyrroline-5-carboxylate reductase: LPB140_04040.
* L-4-Hydroxyglutamate semialdehyde => L-erythro-4-Hydroxyglutamate. L-erythro-4-Hydroxyglutamate + NADH + H+ <=> L-4-Hydroxyglutamate semialdehyde + NAD+ + H2O (R05051, EC 1.2.1.88). Catalysed by RHH-type transcriptional regulator, proline utilization regulon repressor / proline dehydrogenase / delta 1-pyrroline-5-carboxylate dehydrogenase: LPB140_05925.
* L-erythro-4-Hydroxyglutamate => (4R)-4-Hydroxy-2-oxoglutarate. L-erythro-4-Hydroxyglutamate + 2-Oxoglutarate <=> (4R)-4-Hydroxy-2-oxoglutarate + L-Glutamate (R05052, EC 2.6.1.1). Catalysed by aspartate aminotransferase: LPB140_01520.
* L-1-Pyrroline-3-hydroxy-5-carboxylate => L-erythro-4-Hydroxyglutamate. L-1-Pyrroline-3-hydroxy-5-carboxylate + NAD+ + 2 H2O <=> L-erythro-4-Hydroxyglutamate + NADH + H+ (R04444, EC 1.2.1.88). Catalysed by RHH-type transcriptional regulator, proline utilization regulon repressor / proline dehydrogenase / delta 1-pyrroline-5-carboxylate dehydrogenase: LPB140_05925.
* L-1-Pyrroline-3-hydroxy-5-carboxylate => L-erythro-4-Hydroxyglutamate. L-1-Pyrroline-3-hydroxy-5-carboxylate + NADP+ + 2 H2O <=> L-erythro-4-Hydroxyglutamate + NADPH + H+ (R04445, EC 1.2.1.88). Catalysed by RHH-type transcriptional regulator, proline utilization regulon repressor / proline dehydrogenase / delta 1-pyrroline-5-carboxylate dehydrogenase: LPB140_05925.

The pathway described above: Arginine and proline metabolism - Sphingorhabdus lutea
KEGG pathway sphl00330
Class: Metabolism > Amino acid metabolism

[Modules complete in this genome]
* Proline biosynthesis, glutamate => proline (M00015)
* Proline degradation, proline => glutamate (M00970)
